Lipoprotein biosynthesis (signal peptide cleavage) in Isoptericola jiangsuensis

Class: Protein modification. Proteins placed by automatic annotation (unreviewed entries).

Other members. Genes: lspA (ATJ88_1533, A0A2A9EX61)
